MapMan bin: Solute transport > carrier-mediated transport > APC superfamily > borate transporter (BOR)
Species: Oryza sativa ssp. japonica
Database: MapMan bin assignment (PLAZA 5.0)
Identifier: 24.2.3.6
Parent bin: Solute transport > carrier-mediated transport > APC superfamily

Genes assigned to this bin (4):
- BOR2
- LOC107275818 (boron transporter 4)
- LOC4337963 (putative boron transporter 5)
- LOC4352546 (boron transporter 1)
